Organism: Zea mays
Source: MapMan bin assignment (MapMan store resource 537)

Genes assigned to this bin (1):
- LOC100279580 (1-aminocyclopropane-1-carboxylate synthase3)

MapMan bin: Enzyme classification > EC_4 lyases > EC_4.4 carbon-sulfur lyase
Identifier: 50.4.4
Parent bin: Enzyme classification > EC_4 lyases
